MapMan bin: Protein biosynthesis > ribosome biogenesis > large ribosomal subunit (LSU) > LSU proteome > component RPL29
Species: Lolium perenne
Database: MapMan bin assignment (PLAZA 5.0)
Identifier: 17.1.2.1.30
Parent bin: Protein biosynthesis > ribosome biogenesis > large ribosomal subunit (LSU) > LSU proteome

Genes assigned to this bin (1):
- V3.Lp_chr1_0G11654
